A KEGG organism pathway
Organism: Branchiostoma floridae (Florida lancelet) (Eukaryotes > Animals > other Chordates > Cephalochordates)
The steps and any description are KEGG's general ones. This genome's genes are matched to them by orthology.

Reactions
- Phenylpyruvate <=> L-Phenylalanine. L-Phenylalanine + 2-Oxoglutarate <=> Phenylpyruvate + L-Glutamate (R00694, EC 2.6.1.1, 2.6.1.5). Catalysed by tyrosine aminotransferase: 118417578; aspartate aminotransferase, cytoplasmic: 118413807; aspartate aminotransferase, mitochondrial: 118417648.
- Phenylpyruvate => 2-Hydroxyphenylacetate. Phenylpyruvate + Oxygen <=> 2-Hydroxyphenylacetate + CO2 (R01372, EC 1.13.11.27). Catalysed by 4-hydroxyphenylpyruvate dioxygenase: 118426065.
- Phenylpyruvate <=> 2-Hydroxy-3-phenylpropenoate (R01378, EC 5.3.2.1). Catalysed by phenylpyruvate tautomerase: 118425486, 118426506.
- 2-Phenylacetamide => Phenylacetic acid. 2-Phenylacetamide + H2O <=> Phenylacetic acid + Ammonia (R02540, EC 3.5.1.4). Catalysed by amidase: 118416028, 118416030, 118416031, 118416906.
- L-Phenylalanine => Phenethylamine. L-Phenylalanine <=> Phenethylamine + CO2 (R00699, EC 4.1.1.28). Catalysed by aromatic-L-amino-acid/L-tryptophan decarboxylase: 118413733, 118413734, 118414917, 118412535, 118413499, 118413500, 118408309, 118420118, 118421733, 118423460.
- Phenethylamine <=> Phenylacetaldehyde. Phenethylamine + Oxygen + H2O <=> Phenylacetaldehyde + Ammonia + Hydrogen peroxide (R02613, EC 1.4.3.4). Catalysed by monoamine oxidase: 118415815, 118416172, 118426926, 118426927, 118427459, 118427513, 118427526, 118428461.
- L-Phenylalanine => L-Tyrosine. Tetrahydrobiopterin + L-Phenylalanine + Oxygen <=> Dihydrobiopterin + L-Tyrosine + H2O (R01795, EC 1.14.16.1). Catalysed by phenylalanine-4-hydroxylase: 118406655.

The pathway described above: Phenylalanine metabolism - Branchiostoma floridae (Florida lancelet)
KEGG pathway bfo00360
Class: Metabolism > Amino acid metabolism
